Organism: Aspergillus pseudotamarii. Proteins placed by automatic annotation (unreviewed entries).

Sub-pathway: L-histidine from 5-phospho-alpha-D-ribose 1-diphosphate
Step 1 of 9: ATP phosphoribosyltransferase (EC 2.4.2.17). Genes: BDV38DRAFT_60338 (A0A5N6SYD4)
  1-(5-phospho-beta-D-ribosyl)-ATP + diphosphate = 5-phospho-alpha-D-ribose 1-diphosphate + ATP [RHEA:18473]
Step 3 of 9: phosphoribosyl-AMP cyclohydrolase (EC 3.5.4.19); phosphoribosyl-ATP diphosphatase (EC 3.6.1.31); histidinol dehydrogenase (EC 1.1.1.23). Genes: BDV38DRAFT_245551 (A0A5N6SWI2)
  1-(5-phospho-beta-D-ribosyl)-5'-AMP + H2O = 1-(5-phospho-beta-D-ribosyl)-5-[(5-phospho-beta-D-ribosylamino)methylideneamino]imidazole-4-carboxamide [RHEA:20049]
  1-(5-phospho-beta-D-ribosyl)-ATP + H2O = 1-(5-phospho-beta-D-ribosyl)-5'-AMP + diphosphate + H(+) [RHEA:22828]
  L-histidinol + 2 NAD(+) + H2O = L-histidine + 2 NADH + 3 H(+) [RHEA:20641]
Step 4 of 9: 1-(5-phosphoribosyl)-5-[(5-phosphoribosylamino)methylideneamino]imidazole-4-carboxamide isomerase (EC 5.3.1.16). Genes: BDV38DRAFT_247558 (A0A5N6SRB0)
  1-(5-phospho-beta-D-ribosyl)-5-[(5-phospho-beta-D-ribosylamino)methylideneamino]imidazole-4-carboxamide = 5-[(5-phospho-1-deoxy-D-ribulos-1-ylimino)methylamino]-1-(5-phospho-beta-D-ribosyl)imidazole-4-carboxamide [RHEA:15469]
Step 5 of 9: imidazole glycerol-phosphate synthase (EC 4.3.2.10); glutaminase (EC 3.5.1.2). Genes: BDV38DRAFT_260956 (A0A5N6SFA2)
  5-[(5-phospho-1-deoxy-D-ribulos-1-ylimino)methylamino]-1-(5-phospho-beta-D-ribosyl)imidazole-4-carboxamide + L-glutamine = D-erythro-1-(imidazol-4-yl)glycerol 3-phosphate + 5-amino-1-(5-phospho-beta-D-ribosyl)imidazole-4-carboxamide + L-glutamate + H(+) [RHEA:24793]
  L-glutamine + H2O = L-glutamate + NH4(+) [RHEA:15889]
Step 6 of 9: imidazoleglycerol-phosphate dehydratase (EC 4.2.1.19). Genes: BDV38DRAFT_150210 (A0A5N6T6Z2)
  D-erythro-1-(imidazol-4-yl)glycerol 3-phosphate = 3-(imidazol-4-yl)-2-oxopropyl phosphate + H2O [RHEA:11040]
Step 8 of 9: histidinol-phosphatase (EC 3.1.3.15). Genes: BDV38DRAFT_288904 (A0A5N6S9K9), BDV38DRAFT_295106 (A0A5N6T7H0), BDV38DRAFT_293280 (A0A5N6T8S6)
  L-histidinol phosphate + H2O = L-histidinol + phosphate [RHEA:14465]
Step 9 of 9: histidinol dehydrogenase (EC 1.1.1.23). Genes: BDV38DRAFT_291850 (A0A5N6SVZ4), BDV38DRAFT_278979 (A0A5N6T5P8)
  L-histidinol + 2 NAD(+) + H2O = L-histidine + 2 NADH + 3 H(+) [RHEA:20641]

Pathway: L-histidine biosynthesis (amino-acid biosynthesis) in Aspergillus pseudotamarii.
